Novobiocin biosynthesis - Mycolicibacterium aichiense
KEGG pathway maic00401
Organism: Mycolicibacterium aichiense (Prokaryotes > Bacteria > Actinomycetota > Mycolicibacterium)
Projected from a reference pathway through KEGG orthologs, so not all of it need apply to this organism.
Class: Metabolism > Biosynthesis of other secondary metabolites

Reactions:
L-Tyrosine <=> 3-(4-Hydroxyphenyl)pyruvate. L-Tyrosine + 2-Oxoglutarate <=> 3-(4-Hydroxyphenyl)pyruvate + L-Glutamate (R00734, EC 2.6.1.9). Catalysed by histidinol-phosphate aminotransferase: pat (MAIC_02480), hisC (MAIC_25100).
Prephenate => 3-(4-Hydroxyphenyl)pyruvate. Prephenate + NAD+ <=> 3-(4-Hydroxyphenyl)pyruvate + CO2 + NADH + H+ (R01728, EC 1.3.1.12). Catalysed by prephenate dehydrogenase: MAIC_02850.
